(R,R)-butane-2,3-diol biosynthesis in Orenia metallireducens

Class: Polyol metabolism. Proteins placed by automatic annotation (unreviewed entries).

Sub-pathway: (R,R)-butane-2,3-diol from pyruvate
Step 2 of 3: acetolactate decarboxylase (EC 4.1.1.5). Genes: U472_14070 (A0A1C0A5S6), SAMN06265827_103181 (A0A285FY35)
  (2S)-2-acetolactate + H(+) = (R)-acetoin + CO2 [RHEA:21580]
